# Glutathione metabolism - Acidithiobacillus sibiricus A1
KEGG pathway asib00480
Organism: Acidithiobacillus sibiricus A1 (Prokaryotes > Bacteria > other Pseudomonadota > Acidithiobacillales)
Genes are placed on KEGG's reference pathway by orthology. The organism may not use every step.
Only part of this genome's gene assignments is listed here.
Class: Metabolism > Metabolism of other amino acids

[Reactions]
- L-Glutamate => gamma-L-Glutamyl-L-cysteine. ATP + L-Glutamate + L-Cysteine <=> ADP + Orthophosphate + gamma-L-Glutamyl-L-cysteine (R00894, EC 6.3.2.2). Catalysed by glutamate---cysteine ligase: gshA (R4T48_08380).
- NADPH + Glutathione disulfide => NADP+ + Glutathione. 2 Glutathione + NADP+ <=> Glutathione disulfide + NADPH + H+ (R00115, EC 1.8.1.7). Catalysed by glutathione reductase (NADPH): gorA (R4T48_06425).
- NADP+ => NADPH. 6-Phospho-D-gluconate + NADP+ <=> D-Ribulose 5-phosphate + CO2 + NADPH + H+ (R01528, EC 1.1.1.44). Catalysed by 6-phosphogluconate dehydrogenase: gnd (R4T48_05135).
